L-leucine degradation in Schizophyllum amplum

Class: Amino-acid degradation. Proteins placed by automatic annotation (unreviewed entries).

Sub-pathway: (S)-3-hydroxy-3-methylglutaryl-CoA from 3-isovaleryl-CoA
Step 2 of 3: methylcrotonoyl-CoA carboxylase (EC 6.4.1.4). Genes: BD626DRAFT_481081 (A0A550CTV4)
  3-methylbut-2-enoyl-CoA + hydrogencarbonate + ATP = 3-methyl-(2E)-glutaconyl-CoA + ADP + phosphate + H(+) [RHEA:13589]
